Protein homeostasis > proteolysis > serine-type peptidase activities > chloroplast Clp-type protease complex > proteolytic core component ClpP1/3-6
Oryza sativa Japonica Group, MapMan bin assignment (MapMan store resource 541)

Identifier: 19.4.2.9.1
Parent bin: Protein homeostasis > proteolysis > serine-type peptidase activities > chloroplast Clp-type protease complex

Genes assigned to this bin (7):
LOC4324049, LOC4332615, LOC4333096, LOC4349523, LOC_Os06g39712, LOC_Os08g15270, p0c314|clpp_orysj
